Organism: Pisum sativum
Source: MapMan bin assignment (PLAZA 5.0)

Genes assigned to this bin (1):
- Psat5g122760

MapMan bin: Chromatin organisation > nucleosome remodeling > INO80 chromatin remodeling complex > component ARP5
Identifier: 12.4.3.2
Parent bin: Chromatin organisation > nucleosome remodeling > INO80 chromatin remodeling complex
